Fructose and mannose metabolism in Weissella koreensis KCTC 3621
Subsystem of AGORA2 Weissella koreensis KCTC 3621, a genome-scale metabolic model of Weissella koreensis KCTC 3621, version 2.01. It holds 6 reactions and 5 genes.

reaction | equation | compartment | EC | gene rule | PMID
FBA2: D-Fructose 1-Phosphate D-Glyceraldehyde-3-Phosphate-Lyase | D-Fructose 1-phosphate <=> Dihydroxyacetone phosphate + D-Glyceraldehyde | cytosol | 4.1.2.13 | JC2156_RS03420 | -
MAN6PI: Mannose-6-Phosphate Isomerase | D-Mannose 6-phosphate <=> D-Fructose 6-phosphate | cytosol | 5.3.1.8 | JC2156_RS08790 | -
F6PE4PL: D-Fructose-6-phosphate D-erythrose-4-phosphate-lyase | D-Fructose 6-phosphate + phosphate => Acetyl phosphate + D-Erythrose 4-phosphate + H2O | cytosol | 4.1.2.22 | JC2156_RS07765 | -
SBTD_D2: D-Sorbitol Dehydrogenase (D-Fructose Producing) | NAD+ + D-glucitol => D-Fructose + H+ + NADH | cytosol | 1.1.1.14, 1.1.1.15 | JC2156_RS03100 | -
HEX7: Hexokinase (D-Fructose:ATP) | ATP + D-Fructose => ADP + D-Fructose 6-phosphate + H+ | cytosol | 2.7.1.1, 2.7.1.4 | - | -
XYLI2: xylose isomerase | D-glucose <=> D-Fructose | cytosol | 5.3.1.5 | JC2156_RS00780 | -